NAD(+) biosynthesis in Streptomyces venezuelae

Class: Cofactor biosynthesis. Proteins placed by automatic annotation (unreviewed entries).

Sub-pathway: iminoaspartate from L-aspartate (oxidase route)
Step 1 of 1: L-aspartate oxidase (EC 1.4.3.16). Genes: DEJ47_21180 (A0A5P2BDX7)
  L-aspartate + O2 = iminosuccinate + H2O2 [RHEA:25876]

Sub-pathway: nicotinate D-ribonucleotide from nicotinate
Step 1 of 1: nicotinate phosphoribosyltransferase (EC 6.3.4.21). Genes: DEJ47_14395 (A0A5P2BB05)
  5-phospho-alpha-D-ribose 1-diphosphate + nicotinate + ATP + H2O = nicotinate beta-D-ribonucleotide + ADP + phosphate + diphosphate [RHEA:36163]

Sub-pathway: quinolinate from L-kynurenine
Step 2 of 3: kynureninase (EC 3.7.1.3). Genes: kynU (DEJ47_19915, A0A5P2BF92)
  3-hydroxy-L-kynurenine + H2O = 3-hydroxyanthranilate + L-alanine + H(+) [RHEA:25143]
  L-kynurenine + H2O = anthranilate + L-alanine + H(+) [RHEA:16813]

Sub-pathway: quinolinate from iminoaspartate
Step 1 of 1: quinolinate synthase (EC 2.5.1.72). Genes: nadA (DEJ47_09915, A0A5P2B8Z5)
  iminosuccinate + dihydroxyacetone phosphate = quinolinate + phosphate + 2 H2O + H(+) [RHEA:25888]

Sub-pathway: nicotinate D-ribonucleotide from quinolinate
Step 1 of 1: nicotinate-nucleotide diphosphorylase (carboxylating) (EC 2.4.2.19). Genes: DEJ47_21185 (A0A5P2BDN1)
  nicotinate beta-D-ribonucleotide + CO2 + diphosphate = quinolinate + 5-phospho-alpha-D-ribose 1-diphosphate + 2 H(+) [RHEA:12733]

Sub-pathway: deamido-NAD(+) from nicotinate D-ribonucleotide
Step 1 of 1: nicotinate-nucleotide adenylyltransferase (EC 2.7.7.18). Genes: nadD (DEJ47_12115, A0A5P2BAP2)
  nicotinate beta-D-ribonucleotide + ATP + H(+) = deamido-NAD(+) + diphosphate [RHEA:22860]

Sub-pathway: NAD(+) from deamido-NAD(+) (L-Gln route)
Step 1 of 1: NAD(+) synthase (glutamine-hydrolyzing) (EC 6.3.5.1). Genes: nadE (DEJ47_10395, A0A5P2B8S0)
  deamido-NAD(+) + L-glutamine + ATP + H2O = L-glutamate + AMP + diphosphate + NAD(+) + H(+) [RHEA:24384]
